A pathway in Danio rerio.

Interactions (the order is not curated; it follows the arrows of the diagram):
1. [Fatty acid synthesis] leads to Fatty acyl CoA (dashed line)
2. Fatty acyl CoA is converted to Acyl dihydroxyacetone phosphate (catalysed by (GNPAT (gnpat2), agps))
3. Acyl dihydroxyacetone phosphate is converted to Lysophosphatidic acid (catalysed by AYR1)
4. Lysophosphatidic acid is converted to Phosphatidic acid (catalysed by (AGPAT1, agpat2, agpat5, agpat3, agpat4))
5. Phosphatidic acid is converted to Diacylglycerol (catalysed by (plpp3, plpp1a, plpp2b))
6. Diacylglycerol is converted to Triacylglycerol (catalysed by (dgat2, dgat1a))
7. Triacylglycerol is converted to Monoacylglycerol (catalysed by (LIPF, lpl (lpla), pnpla2, lipcb, lipeb); dashed line)
8. Monoacylglycerol is converted to Diacylglycerol (catalysed by (mogat3a, mogat2, mogat3b))
9. Fatty acyl CoA is converted to Lysophosphatidic acid (catalysed by gpam)
10. Fatty acyl CoA is converted to Triacylglycerol (catalysed by (dgat2, dgat1a))
11. Dihydroxyacetone phosphate is converted to Acyl dihydroxyacetone phosphate (catalysed by (GNPAT (gnpat2), agps))
12. Dihydroxyacetone phosphate is converted to Glycerol-3-phosphate (catalysed by gpd1a)
13. Glycerol-3-phosphate is converted to Lysophosphatidic acid
14. Glycerol is converted to Glycerol-3-phosphate (catalysed by GK3P (zgc:172295))

Genes and proteins (22): plpp3, gpd1a, dgat2, lipf, plpp1a, mogat3a, gnpat2, zgc:172295, plpp2b, agpat2, lpla, gpam, mogat2, pnpla2, agps, agpat5, dgat1a, lipcb, mogat3b, agpat3, lipeb, agpat4

Metabolites: Diacylglycerol (KEGG Compound C00165), Acyl dihydroxyacetone phosphate (KEGG Compound C03372), Fatty acyl CoA (CHEBI:37554), Glycerol (CAS 56-81-5), Triacylglycerol (KEGG Compound C00422), Monoacylglycerol (KEGG Compound C01885), Phosphatidic acid (PubChem-compound 5460104), Dihydroxyacetone phosphate (CAS 57-04-5), Lysophosphatidic acid (PubChem-compound 5497152), Dihydroxyacetone phosphate (HMDB0001473), Glycerol-3-phosphate (KEGG Compound C00093)

Pathway name: Triacylglyceride synthesis
Organism: Danio rerio. WikiPathways WP325.
This pathway was inferred from Homo sapiens pathway WP325.gpml (WP325_r129570) with a 88.0% conversion rate.
Classified as: triacylglycerol biosynthetic pathway

Triacylglyceride (or triglyceride) is a major component of skin oils, animal and vegetable fats, and supports the transfer of adipose and glucose between the liver and circulatory system. Triacylglyceride is synthesized from glycerol and three fatty acids. The terminal step of synthesis is performed by Diglyceride acyltransferase (DGAT).

Linked pathways: Fatty acid synthesis
Diagram labels: Only 1 of these enzymes is needed; Degradation path